Organism: Ananas comosus
Source: MapMan bin assignment (PLAZA 5.0)

Genes assigned to this bin (3):
- Aco004979
- Aco012716
- LOC109709637 (protein CROWDED NUCLEI 4-like)

MapMan bin: Cytoskeleton organisation > nuclear dynamics > nuclear shape determination > lamin-like protein (CRWN)
Identifier: 20.4.3.1
Parent bin: Cytoskeleton organisation > nuclear dynamics > nuclear shape determination
